Sphingolipid metabolism in Photorhabdus luminescens subsp. laumondii (strain TT01)
Subsystem of Path2Models BMID000000141690, a genome-scale metabolic model of Photorhabdus luminescens subsp. laumondii (strain TT01). It holds 2 reactions and 1 gene.
The model assigns no subsystems; reactions are grouped by the KEGG pathway of their KEGG reaction, so a group may be only a fragment of its pathway. Arrows are two-way because the pipeline did not curate directions.

1. UDP-glucose:N-acylsphingosine D-glucosyltransferase (MNXR56950_i), EC 2.4.1.80
   H(+) + UDP + beta-D-glucosyl-(1<->1)-ceramide <=> N-acylsphingosine + UDP-D-glucose(2-)  (intracellular)
   Genes: plu2272

2. D-Glucosyl-N-acylsphingosine glucohydrolase (MNXR14480_i), EC 3.2.1.45, 3.2.1.62
   H2O + beta-D-glucosyl-(1<->1)-ceramide <=> N-acylsphingosine + D-glucopyranose  (intracellular)
   Genes: plu2272